Pathway: Peroxisome - Hippoglossus stenolepis (Pacific halibut)
KEGG pathway hsp04146
Organism: Hippoglossus stenolepis (Pacific halibut) (Eukaryotes > Animals > Fishes > other Teleostei)
Derived from the reference map by orthology, which does not show that the pathway is active here.
Class: Cellular Processes > Transport and catabolism

Interactions and regulation (reference wiring, genes placed by orthology):
  Key: -> activation, -| inhibition, => induced expression, =| repressed expression, --- binding, -+- dissociation, ..> indirect effect, -/- lost interaction, ... state change.
  pex1 is linked to pex6 (relation type not given)
  pex6 is linked to pex26 (relation type not given)
  pex7 is linked to pex5/pex5lb/pex5la (relation type not given)
  pex5/pex5lb/pex5la is linked to pex14 (relation type not given)
  pex13 is linked to pex14 (relation type not given)

Genes:
  118106443: isocitrate dehydrogenase [NADP], mitochondrial [K00031; EC 1.1.1.42]
  idh2 (118109245): isocitrate dehydrogenase [NADP], mitochondrial [K00031; EC 1.1.1.42]
  idh1 (118120345): isocitrate dehydrogenase [NADP] cytoplasmic [K00031; EC 1.1.1.42]
  xdh (118103312): xanthine dehydrogenase/oxidase [K00106; EC 1.17.1.4, 1.17.3.2]
  acox3 (118102492): peroxisomal acyl-coenzyme A oxidase 3 [K00232; EC 1.3.3.6]
  acox1 (118115926): peroxisomal acyl-coenzyme A oxidase 1 isoform X1 [K00232; EC 1.3.3.6]
  ddo (118117013): D-aspartate oxidase isoform X1 [K00272; EC 1.4.3.1]
  118114950: D-amino-acid oxidase [K00273; EC 1.4.3.3]
  pipox (118106474): peroxisomal sarcosine oxidase [K00306; EC 1.5.3.1, 1.5.3.7]
  118119312: peroxisomal N(1)-acetyl-spermine/spermidine oxidase-like [K00308; EC 1.5.3.13]
  118119314: peroxisomal N(1)-acetyl-spermine/spermidine oxidase-like [K00308; EC 1.5.3.13]
  phyh (118101424): phytanoyl-CoA dioxygenase, peroxisomal [K00477; EC 1.14.11.18]
  118115160: carnitine O-acetyltransferase [K00624; EC 2.3.1.7]
  cratb (118124753): carnitine O-acetyltransferase b [K00624; EC 2.3.1.7]
  crata (118125580): carnitine O-acetyltransferase [K00624; EC 2.3.1.7]
  gnpat2 (118099348): dihydroxyacetone phosphate acyltransferase [K00649; EC 2.3.1.42]
  gnpat (118099383): dihydroxyacetone phosphate acyltransferase [K00649; EC 2.3.1.42]
  118105133: bile acid-CoA:amino acid N-acyltransferase-like [K00659; EC 2.3.1.65, 3.1.2.27, 3.1.2.2]
  agps (118120050): alkyldihydroxyacetonephosphate synthase, peroxisomal [K00803; EC 2.5.1.26]
  agxtb (118117916): alanine--glyoxylate and serine--pyruvate aminotransferase b [K00830; EC 2.6.1.44, 2.6.1.45, 2.6.1.51]
  agxta (118120915): alanine--glyoxylate and serine--pyruvate aminotransferase a [K00830; EC 2.6.1.44, 2.6.1.45, 2.6.1.51]
  mvk (118114517): mevalonate kinase [K00869; EC 2.7.1.36]
  mlycd (118109330): malonyl-CoA decarboxylase, mitochondrial isoform X2 [K01578; EC 4.1.1.9]
  hmgcl (118116501): hydroxymethylglutaryl-CoA lyase, mitochondrial [K01640; EC 4.1.3.4]
  hmgcll1 (118118638): 3-hydroxy-3-methylglutaryl-CoA lyase, cytoplasmic [K01640; EC 4.1.3.4]
  amacr (118125848): alpha-methylacyl-CoA racemase [K01796; EC 5.1.99.4]
  acsl1a (118099862): long-chain-fatty-acid--CoA ligase 1a isoform X1 [K01897; EC 6.2.1.3]
  acsl5 (118100613): long-chain-fatty-acid--CoA ligase 5 [K01897; EC 6.2.1.3]
  acsl3a (118106336): long-chain-fatty-acid--CoA ligase 3a [K01897; EC 6.2.1.3]
  118111910: long-chain-fatty-acid--CoA ligase 1 isoform X1 [K01897; EC 6.2.1.3]
  acsl4a (118112288): long-chain-fatty-acid--CoA ligase 4 [K01897; EC 6.2.1.3]
  acsl2 (118115494): long-chain-fatty-acid--CoA ligase 1 isoform X1 [K01897; EC 6.2.1.3]
  acsl3b (118117961): long-chain-fatty-acid--CoA ligase 3b [K01897; EC 6.2.1.3]
  acsl6 (118121787): long-chain-fatty-acid--CoA ligase 6 isoform X1 [K01897; EC 6.2.1.3]
  nudt13 (118100691): nucleoside diphosphate-linked moiety X motif 13 [K03426; EC 3.6.1.22]
  nudt12 (118114711): peroxisomal NADH pyrophosphatase NUDT12 [K03426; EC 3.6.1.22]
  cat (118109616): catalase [K03781; EC 1.11.1.6]
  sod2 (118099758): superoxide dismutase [Mn], mitochondrial [K04564; EC 1.15.1.1]
  sod1 (118122596): superoxide dismutase [Cu-Zn] [K04565; EC 1.15.1.1]
  abcd1 (118111314): LOW QUALITY PROTEIN: ATP-binding cassette sub-family D member 1 [K05675; EC 7.6.2.4]
  118101628: ATP-binding cassette sub-family D member 2 [K05676; EC 7.6.2.4]
  abcd3a (118098479): ATP-binding cassette sub-family D member 3a isoform X1 [K05677; EC 7.6.2.4]
  abcd4 (118099254): ATP-binding cassette sub-family D member 4 [K05678; EC 7.6.2.8]
  118113677: peroxisomal carnitine O-octanoyltransferase isoform X1 [K05940; EC 2.3.1.137]
  pex2 (118098866): peroxisome biogenesis factor 2 isoform X1 [K06664; EC 2.3.2.27, 2.3.2.36]
  acaa1 (118119277): 3-ketoacyl-CoA thiolase, peroxisomal [K07513; EC 2.3.1.16]
  ehhadh (118120384): peroxisomal bifunctional enzyme [K07514; EC 4.2.1.17, 1.1.1.35, 5.3.3.8]
  pecr (118118083): peroxisomal trans-2-enoyl-CoA reductase [K07753; EC 1.3.1.38]
  zgc:101540 (118110068): hsFATP2a_ACSVL_like domain-containing protein [K08746; EC 6.2.1.-, 6.2.1.3]
  118110069: very long-chain acyl-CoA synthetase [K08746; EC 6.2.1.-, 6.2.1.3]
  118116355: very long-chain acyl-CoA synthetase [K08746; EC 6.2.1.-, 6.2.1.3]
  118116476: very long-chain acyl-CoA synthetase [K08746; EC 6.2.1.-, 6.2.1.3]
  scp2a (118118100): sterol carrier protein 2 [K08764; EC 2.3.1.176]
  dhrs4 (118102538): dehydrogenase/reductase SDR family member 4 [K11147; EC 1.1.-.-]
  prdx5 (118122582): peroxiredoxin-5, mitochondrial [K11187; EC 1.11.1.24]
  hao2 (118120165): hydroxyacid oxidase 2 [K11517; EC 1.1.3.15]
  hao1 (118122823): hydroxyacid oxidase 1 [K11517; EC 1.1.3.15]
  acot8 (118105251): acyl-coenzyme A thioesterase 8 isoform X1 [K11992; EC 3.1.2.27]
  hacl1 (118114372): 2-hydroxyacyl-CoA lyase 1 [K12261; EC 4.1.2.63]
  hsd17b4 (118114529): peroxisomal multifunctional enzyme type 2 [K12405; EC 1.1.1.-, 4.2.1.107, 4.2.1.119]
  ech1 (118106187): delta(3,5)-Delta(2,4)-dienoyl-CoA isomerase, mitochondrial [K12663; EC 5.3.3.21]
  decr2 (118100587): peroxisomal 2,4-dienoyl-CoA reductase [(3E)-enoyl-CoA-producing] isoform X1 [K13237; EC 1.3.1.124]
  eci2 (118098825): enoyl-CoA delta isomerase 2, mitochondrial [K13239; EC 5.3.3.8]
  pmvk (118113439): LOW QUALITY PROTEIN: phosphomevalonate kinase [K13273; EC 2.7.4.2]
  prdx2 (118101033): peroxiredoxin-2 [K13279; EC 1.11.1.24]
  prdx1 (118117830): peroxiredoxin-1 [K13279; EC 1.11.1.24]
  118113241: glutathione S-transferase kappa 1 [K13299; EC 2.5.1.18]
  pex3 (118099361): peroxin-3 [K13336]
  pex19 (118118094): peroxin-19 [K13337]
  pex1 (118125058): peroxin-1 [K13338; EC 3.6.4.-]
  pex6 (118099473): peroxin-6 [K13339; EC 3.6.4.-]
  pex26 (118101274): peroxin-26 [K13340]
  pex7 (118099220): peroxin-7 [K13341]
  pex5 (118113180): peroxin-5 [K13342]
  pex5lb (118117426): peroxin-5 [K13342]
  pex5la (118121204): peroxin-5 [K13342]
  pex14 (118111593): peroxin-14 [K13343]
  pex13 (118119388): peroxin-13 [K13344]
  pex12 (118123068): LOW QUALITY PROTEIN: peroxisome assembly protein 12 [K13345]
  pex10 (118111553): peroxisome biogenesis factor 10 [K13346; EC 2.3.2.27]
  pxmp2 (118115452): peroxisomal membrane protein 2 [K13347]
  mpv17 (118099397): protein Mpv17 [K13348]
  mpv17l2 (118121315): protein Mpv17 [K13348]
  si:ch211-120k19.1 (118113617): Mpv17-like protein [K13349]
  118121576: Mpv17-like protein [K13349]
  118122794: Mpv17-like protein [K13349]
  pxmp4 (118105484): peroxisomal membrane protein 4 [K13350]
  pex11a (118109561): peroxisomal membrane protein 11A [K13351]
  pex11b (118124523): peroxisomal membrane protein 11B [K13352]
  pex11g (118121596): peroxisomal membrane protein 11C [K13353]
  slc25a17l (118123942): peroxisomal membrane protein PMP34 [K13354]
  slc25a17 (118124034): peroxisomal membrane protein PMP34 isoform X1 [K13354]
  nudt19 (118114046): nucleoside diphosphate-linked moiety X motif 19 [K13355; EC 3.6.1.77]
  si:dkey-97m3.1 (118101640): fatty acyl-CoA reductase 1 isoform X1 [K13356; EC 1.2.1.84]
  far1 (118109141): fatty acyl-CoA reductase 1 isoform X1 [K13356; EC 1.2.1.84]
  nudt7 (118109541): peroxisomal coenzyme A diphosphatase NUDT7 [K17879; EC 3.6.1.77]
